# Legionella pneumophila LEG1096

Carbohydrate-active enzymes of this genome, by CAZy family (locus or protein name [GenBank protein]).
Taxonomy ID: 446
Lineage: cellular organisms; Bacteria; Pseudomonadati; Pseudomonadota; Gammaproteobacteria; Legionellales; Legionellaceae; Legionella
Glycoside Hydrolases (GH) in 21 proteins; GlycosylTransferases (GT) in 22 proteins; Carbohydrate Esterases (CE) in 3 proteins; Auxiliary Activitys (AA) in 1 proteins; Carbohydrate-Binding Modules (CBM) in 6 proteins

GH3 (2): V4R03_07485 [XBZ30143.1]; V4R03_02475 [XBZ29204.1]
GH5 (1): V4R03_11765 [XBZ27869.1]
GH13 (3): V4R03_06025 [XBZ29868.1]; V4R03_06015 [XBZ29866.1]; V4R03_01070 [XBZ28939.1]
GH15 (1): V4R03_05300 (LegY) [XBZ29732.1]
GH18 (2): V4R03_02090 [XBZ29131.1]; V4R03_04350 [XBZ29560.1]
GH23 (1): V4R03_13855 [XBZ28266.1]
GH23+CBM50+CBM50 (1): V4R03_02120 [XBZ29136.1]
GH23+CBM50+CBM50+CBM50 (1): V4R03_02805 [XBZ29267.1]
GH37 (1): V4R03_15375 [XBZ28545.1]
GH73 (1): V4R03_02675 [XBZ29244.1]
GH102 (2): V4R03_11120 [XBZ27756.1]; V4R03_00980 [XBZ28923.1]
GH103 (2): V4R03_15330 (MltB) [XBZ30392.1]; V4R03_08460 [XBZ27248.1]
GHnc (3): V4R03_08360 [XBZ27229.1]; V4R03_03350 [XBZ29373.1]; V4R03_10005 [XBZ27545.1]
GT2 (5): V4R03_03330 [XBZ29369.1]; V4R03_15095 [XBZ28502.1]; V4R03_01325 [XBZ28988.1]; V4R03_07810 [XBZ30205.1]; V4R03_15100 [XBZ28503.1]
GT4 (4): V4R03_13375 [XBZ28175.1]; V4R03_08310 [XBZ27220.1]; V4R03_08580 [XBZ27271.1]; V4R03_08300 [XBZ27218.1]
GT9 (1): V4R03_00280 [XBZ28792.1]
GT19 (2): V4R03_08330 (LpxB) [XBZ30347.1]; V4R03_03150 (LpxB) [XBZ29334.1]
GT28 (1): V4R03_15735 [XBZ28615.1]
GT30 (1): V4R03_14240 (WaaA) [XBZ28340.1]
GT32 (1): V4R03_11050 (SetA) [XBZ30359.1]
GT51 (2): V4R03_07285 [XBZ30103.1]; V4R03_13210 (PbpC) [XBZ28142.1]
GT88 (2): V4R03_03135 [XBZ29331.1]; V4R03_03745 (Lgt3) [XBZ29449.1]
GT119 (2): V4R03_00685 (FtsW) [XBZ28870.1]; V4R03_03165 (RodA) [XBZ29337.1]
GT121 (1): V4R03_07805 [XBZ30204.1]
CE4 (1): V4R03_13350 [XBZ28170.1]
CE11 (1): V4R03_00720 (LpxC) [XBZ28877.1]
CEnc (1): V4R03_14225 [XBZ28337.1]
AA10+CBM73 (1): V4R03_08990 [XBZ27351.1]
CBM50 (3): V4R03_00785 [XBZ28890.1]; V4R03_00260 [XBZ28788.1]; V4R03_02750 [XBZ29257.1]